EMBL GEMs Maricaulis salignorans DSM 16077: genome-scale metabolic model of Maricaulis salignorans DSM 16077
Built automatically with CarveMe from the RefSeq genome (Machado et al. 2018, PMID 30192979).

The model has 1409 reactions, 1065 metabolites and 591 genes. Metabolites by compartment: cytosol 758, periplasm 176, extracellular space 131.
The model file names no subsystems; reactions are grouped by the subsystem or pathway that their identifiers have in BiGG, VMH, KEGG or MetaCyc, so a group may be only a fragment of its pathway.

Subsystems (reactions, genes):
- Exchange and demand reactions: 133, 0
- Cofactor and Prosthetic Group Biosynthesis: 118, 95
- Cell Envelope Biosynthesis: 114, 40
- Glycerophospholipid metabolism: 105, 13
- Transport, Inner Membrane: 94, 27
- Nucleotide Salvage Pathway: 78, 39
- Transport, Outer Membrane Porin: 69, 3
- Membrane Lipid Metabolism: 56, 34
- Alternate Carbon Metabolism: 44, 33
- Transport: 39, 21
- Lipopolysaccharide Biosynthesis / Recycling: 35, 21
- Inorganic Ion Transport and Metabolism: 33, 27
- PHAs Metabolism: 24, 3
- Murein Recycling: 24, 14
- Arginine and proline metabolism: 24, 18
- Transport, extracellular: 24, 13
- Valine, leucine, and isoleucine metabolism: 21, 18
- Purine and Pyrimidine Biosynthesis: 20, 19
- Oxidative Phosphorylation: 20, 20
- Tyrosine, Tryptophan, and Phenylalanine Metabolism: 19, 22
- Glycolysis / Gluconeogenesis: 15, 14
- Histidine metabolism: 15, 15
- Transport, Outer Membrane: 14, 14
- Methionine Metabolism: 12, 10
- Threonine and Lysine Metabolism: 12, 13
- Murein Biosynthesis: 12, 7
- Folate Metabolism: 11, 7
- Cysteine Metabolism: 10, 18
- Pentose phosphate pathway: 10, 7
- Citric Acid Cycle: 9, 10
- Vitamins and Cofactor Biosynthesis: 9, 3
- Reactions with no subsystem: 9, 8
- Glycine and Serine Metabolism: 7, 8
- Tyrosine metabolism: 6, 3
- Alanine and Aspartate Metabolism: 6, 6
- Methylglyoxal Metabolism: 6, 5
- Lysine metabolism: 6, 6
- Glutamate metabolism: 6, 7
- Anaplerotic Reactions: 6, 7
- 4 hydroxyphenylacetate catabolism: 5, 1
- Aromatic Compounds Degradation, B Ketoadipate pathway: 5, 1
- Pyruvate metabolism: 5, 4
- Nitrogen metabolism: 5, 4
- Amino acids and related molecules: 5, 2
- Lipids: 4, 1
- Nucleotides and nucleic acids: 4, 4
- Aromatic Compound degradation: 4, 2
- Fatty Acid Metabolism: 4, 1
- Valine, leucine and isoleucine degradation: 4, 4
- Carbohydrates and related molecules: 4, 1
- Glycine, serine, alanine, and threonine metabolism: 4, 5
- Aromatic Acid Breakdown: 3, 2
- Fatty Acid Degradation: 3, 4
- Purine metabolism: 3, 1
- Folate biosynthesis: 3, 2
- Polyprenyl Metabolism: 3, 2
- Fatty acid activation: 3, 3
- Nucleotide Metabolism: 2, 2
- Nucleotides: 2, 3
- TCA cycle: 2, 3
- Amino Acid Metabolism: 2, 2
- Redox Metabolism: 2, 2
- Sulfur metabolism: 2, 3
- Alternate Carbon and Nitrogen source, Amines and Polyamines Metabolism: 2, 1
- Other Amino Acid Metabolism: 2, 2
- Membrane bioenergetics: 2, 1
- Riboflavin metabolism: 2, 3
- Pyrimidine metabolism: 2, 1
- NAD Metabolism: 2, 1
- Biomass and maintenance functions: 2, 3
- Central Metabolism: 2, 5
- Gluconeogenesis: 2, 1
- Aminosugars metabolism: 1, 0
- Coenzymes and prosthetic groups: 1, 1
- Purine metabolism (De novo): 1, 2
- IMP Biosynthesis: 1, 2
- Stickland Reaction: 1, 1
- Glycerolipid metabolism: 1, 1
- ARG transport: 1, 1
- Cellulose Metabolism: 1, 0
- Methane metabolism: 1, 4
- Energy Metabolism: 1, 0
- Photosynthesis: 1, 0
- Membrane Metabolism: 1, 0
- Glyoxylate Metabolism: 1, 0
- Butanoate metabolism: 1, 1
- Channel-type facilitator: 1, 3
- Anaplerotic Pathway: 1, 0
- Glycine, serine and threonine metabolism: 1, 0
- Fructose and mannose metabolism: 1, 1
- Inositol phosphate metabolism: 1, 0
- 1 2 Propanediol Catabolism: 1, 1
- Inositol Metabolism: 1, 1
- Propanoate metabolism: 1, 0
- Other: 1, 0
- Glutathione metabolism: 1, 1
- ORN transport: 1, 0
- Respiration: 1, 1
- Putative Transporters: 1, 1
- Vitamin B6 metabolism: 1, 1
- Alternate Carbon source: 1, 0
- Oxidoreduction of electron transfer metabolites: 1, 1
- Cofactor and Prosthetic Group Metabolism: 1, 3
- Tryptophan metabolism: 1, 1
- Aminosugar metabolism: 1, 1

Biomass reaction Biomass reaction: 0.000215957 10-Formyltetrahydrofolate + 0.497466 L-Alanine + 0.000215957 S-Adenosyl-L-methionine + 0.286451 L-Arginine + 0.233442 L-Asparagine + 0.233442 L-Aspartate + 52.4155 ATP + 0.00504062 Calcium + 0.00504062 Chloride + 0.000557809 Coenzyme A + 9.68419e-05 Co2+ + 0.129292 CTP + 0.000686609 Cu2+ + 0.0886878 L-Cysteine + 0.0253397 DATP + 0.0261638 DCTP + 0.0261638 DGTP + 0.0253397 DTTP + 0.000215957 Flavin adenine dinucleotide oxidized + 0.00650293 Fe2+ + 0.00756142 Fe3+ + 0.254849 L-Glutamine + 0.254849 L-Glutamate + 0.59329 Glycine + 0.208303 GTP + 47.0666 H2O + 0.0917461 L-Histidine + 0.281354 L-Isoleucine + 0.189029 Potassium + 0.436303 L-Leucine + 0.332324 L-Lysine + 0.148832 L-Methionine + 0.00840103 Magnesium + 0.000215957 5,10-Methylenetetrahydrofolate + 0.000669178 Mn2+ + 9.68419e-05 Menaquinol 8 + 0.00177318 Nicotinamide adenine dinucleotide + 0.000432883 Nicotinamide adenine dinucleotide phosphate + 0.179414 L-Phenylalanine + 0.214074 L-Proline + 0.000215957 Pyridoxal 5'-phosphate + 0.000215957 Riboflavin + 0.208977 L-Serine + 0.004201 Sulfate + 0.000215957 5,6,7,8-Tetrahydrofolate + 0.000215957 Thiamine diphosphate + 0.245675 L-Threonine + 0.0550478 L-Tryptophan + 0.133541 L-Tyrosine + 0.0968419 Undecaprenyl-diphospho-N-acetylmuramoyl-(N-acetylglucosamine)-L-ala-D-glu-meso-2,6-diaminopimeloyl-D-ala-D-ala + 0.139553 UTP + 0.409798 L-Valine + 0.000330231 Zinc => 52.2462 ADP + 52.2462 H+ + 52.242 Phosphate + 0.749462 Diphosphate